A KEGG organism pathway
Organism: Steroidobacter denitrificans (Prokaryotes > Bacteria > other Gammaproteobacteria > Steroidobacter)
Derived from the reference map by orthology, which does not show that the pathway is active here.

[Reactions]
* di-trans,poly-cis-Undecaprenyl diphosphate => di-trans,poly-cis-Undecaprenyl phosphate. di-trans,poly-cis-Undecaprenyl diphosphate + H2O <=> di-trans,poly-cis-Undecaprenyl phosphate + Orthophosphate (R05627, EC 3.6.1.27). Catalysed by undecaprenyl-diphosphatase: ACG33_05465.
* UDP-N-acetyl-D-glucosamine + di-trans,poly-cis-Undecaprenyl phosphate => N-Acetyl-alpha-D-glucosaminyl-diphospho-ditrans,octacis-undecaprenol. UDP-N-acetyl-D-glucosamine + di-trans,poly-cis-Undecaprenyl phosphate <=> N-Acetyl-alpha-D-glucosaminyl-diphospho-ditrans,octacis-undecaprenol + UMP (R12859, EC 2.7.8.33). Catalysed by UDP-GlcNAc:undecaprenyl-phosphate/decaprenyl-phosphate GlcNAc-1-phosphate transferase: ACG33_07340.
* UDP-N-acetyl-alpha-D-glucosamine => UDP-2-acetamido-4-dehydro-2,6-dideoxyglucose. UDP-N-acetyl-alpha-D-glucosamine <=> UDP-2-acetamido-4-dehydro-2,6-dideoxyglucose + H2O (R10266, EC 4.2.1.135). Catalysed by UDP-N-acetylglucosamine 4,6-dehydratase: ACG33_04835.
* UDP-D-glucose + 1,2-Diacyl-sn-glycerol => beta-Glc-DAG. UDP-D-glucose + 1,2-Diacyl-sn-glycerol <=> UDP + beta-Glc-DAG (R12898, EC 2.4.1.315). Catalysed by processive 1,2-diacylglycerol beta-glucosyltransferase: ACG33_01070.
* UDP-D-glucose + beta-Glc-DAG => Glc2-DAG. UDP-D-glucose + beta-Glc-DAG <=> UDP + Glc2-DAG (R12899, EC 2.4.1.315). Catalysed by processive 1,2-diacylglycerol beta-glucosyltransferase: ACG33_01070.

This pathway is Teichoic acid biosynthesis - Steroidobacter denitrificans.
KEGG pathway sdf00552
Class: Metabolism > Glycan biosynthesis and metabolism
